Organism: Desemzia incerta. Proteins placed by automatic annotation (unreviewed entries).

Member: dTDP-4-dehydrorhamnose 3,5-epimerase (EC 5.1.3.13). Genes: SAMN04488506_1202 (A0A1I5X5X8)
  dTDP-4-dehydro-6-deoxy-alpha-D-glucose = dTDP-4-dehydro-beta-L-rhamnose [RHEA:16969]
Other members. Genes: SAMN04488506_1200 (A0A1I5X5A8)

Pathway: dTDP-L-rhamnose biosynthesis (carbohydrate biosynthesis) in Desemzia incerta.
